Organism: Oceanobacillus zhaokaii. Proteins placed by automatic annotation (unreviewed entries).

Sub-pathway: L-leucine from 3-methyl-2-oxobutanoate
Step 1 of 4: 2-isopropylmalate synthase (EC 2.3.3.13). Genes: leuA (CUC15_14875, A0A345PJF4)
  3-methyl-2-oxobutanoate + acetyl-CoA + H2O = (2S)-2-isopropylmalate + CoA + H(+) [RHEA:21524]
Step 2 of 4: 3-isopropylmalate dehydratase (EC 4.2.1.33). Genes: leuD (CUC15_14860, A0A345PJF1), leuC (CUC15_14865, A0A345PJF2)
  (2R,3S)-3-isopropylmalate = (2S)-2-isopropylmalate [RHEA:32287]
Step 3 of 4: 3-isopropylmalate dehydrogenase (EC 1.1.1.85). Genes: leuB (CUC15_14870, A0A345PJF3)
  (2R,3S)-3-isopropylmalate + NAD(+) = 4-methyl-2-oxopentanoate + CO2 + NADH [RHEA:32271]
Step 4 of 4: branched-chain-amino-acid transaminase (EC 2.6.1.42). Genes: CUC15_14915 (A0A345PJG2)
  L-leucine + 2-oxoglutarate = 4-methyl-2-oxopentanoate + L-glutamate [RHEA:18321]
  L-isoleucine + 2-oxoglutarate = (S)-3-methyl-2-oxopentanoate + L-glutamate [RHEA:24801]
  L-valine + 2-oxoglutarate = 3-methyl-2-oxobutanoate + L-glutamate [RHEA:24813]

Pathway: L-leucine biosynthesis (amino-acid biosynthesis) in Oceanobacillus zhaokaii.
